A KEGG organism pathway
Organism: Bartonella bennetti (Prokaryotes > Bacteria > Alphaproteobacteria > Bartonella)
The steps and any description are KEGG's general ones. This genome's genes are matched to them by orthology.
Only part of this genome's gene assignments is listed here.

Reactions:
* (2S,4S)-4-Hydroxy-2,3,4,5-tetrahydrodipicolinate => 2,3,4,5-Tetrahydrodipicolinate. 2,3,4,5-Tetrahydrodipicolinate + NAD+ + H2O <=> (2S,4S)-4-Hydroxy-2,3,4,5-tetrahydrodipicolinate + NADH + H+ (R04198, EC 1.17.1.8). Catalysed by 4-hydroxy-tetrahydrodipicolinate reductase: dapB (ACJTDF_05425).
* (2S,4S)-4-Hydroxy-2,3,4,5-tetrahydrodipicolinate => 2,3,4,5-Tetrahydrodipicolinate. 2,3,4,5-Tetrahydrodipicolinate + NADP+ + H2O <=> (2S,4S)-4-Hydroxy-2,3,4,5-tetrahydrodipicolinate + NADPH + H+ (R04199, EC 1.17.1.8). Catalysed by 4-hydroxy-tetrahydrodipicolinate reductase: dapB.
* LL-2,6-Diaminoheptanedioate <=> meso-2,6-Diaminoheptanedioate (R02735, EC 5.1.1.7). Catalysed by diaminopimelate epimerase: dapF (ACJTDF_06640).
* 2,3,4,5-Tetrahydrodipicolinate => N-Succinyl-2-L-amino-6-oxoheptanedioate. Succinyl-CoA + 2,3,4,5-Tetrahydrodipicolinate + H2O <=> CoA + N-Succinyl-2-L-amino-6-oxoheptanedioate (R04365, EC 2.3.1.117). Catalysed by 2,3,4,5-tetrahydropyridine-2,6-dicarboxylate N-succinyltransferase: dapD (ACJTDF_07020).

This pathway is Lysine biosynthesis - Bartonella bennetti.
KEGG pathway bben00300
Class: Metabolism > Amino acid metabolism
